Gut microbiome atlas model msp_0590: Pantothenate and CoA biosynthesis
Organism: unclassified Parabacteroides (metagenomic species pangenome msp_0590)
12 reactions.
The model file names no subsystems; reactions are grouped by the subsystem or pathway that their identifiers have in BiGG, VMH, KEGG or MetaCyc, so a group may be only a fragment of its pathway.

- 2 Pyruvate + H+ -> CO2 + ALCTT in the cytosol. 2-Acetolactate pyruvate-lyase (carboxylating) (EC 2.2.1.6, 4.1.3.18), no gene assigned.
- 2,3-Dihydroxy-isovalerate -> H2O + 3-Methyl-2-oxobutanoate in the cytosol. 2,3-Dihydroxy-3-methylbutanoate hydro-lyase (EC 4.2.1.9), no gene assigned.
- H2O + 3-Methyl-2-oxobutanoate + 5-10-Methylenetetrahydrofolate <-> Tetrahydrofolate + 2-Dehydropantoate in the cytosol. 5,10-Methylenetetrahydrofolate:3-methyl-2-oxobutanoate (EC 2.1.2.11), no gene assigned.
- NADPH + H+ + 2-Dehydropantoate -> NADP + Pantoate in the cytosol. (R)-Pantoate:NADP+ 2-oxidoreductase (EC 1.1.1.169), no gene assigned.
- ATP + Pantetheine -> ADP + Phosphopantetheine in the cytosol. ATP:pantothenate 4'-phosphotransferase (EC 2.7.1.33, 2.7.1.34), no gene assigned.
- ATP + Phosphopantetheine <-> PPi + Dephospho-CoA in the cytosol. ATP:pantetheine-4'-phosphate adenylyltransferase (EC 2.7.7.3), no gene assigned.
- ATP + Dephospho-CoA -> ADP + CoA in the cytosol. ATP:dephospho-CoA 3'-phosphotransferase (EC 2.7.1.24), no gene assigned.
- H2O + Dephospho-CoA -> AMP + Phosphopantetheine in the cytosol. Dephospho-CoA nucleotidohydrolase (EC 3.6.1.9), no gene assigned.
- ATP + N-Pantothenoylcysteine <-> ADP + (R)-4'-Phosphopantothenoyl-L-cysteine in the cytosol. ATP:pantothenate 4'-phosphotransferase (EC 2.7.1.33), no gene assigned.
- H+ + (R)-4'-Phosphopantothenoyl-L-cysteine -> CO2 + Phosphopantetheine in the cytosol. N-[(R)-4'-Phosphopantothenoyl]-L-cysteine carboxy-lyase (EC 4.1.1.36), no gene assigned.
- ATP + PAN -> ADP + 4-phosphopantothenate in the cytosol. ATP:pantothenate 4'-phosphotransferase (EC 2.7.1.33), no gene assigned.
- CTP + L-Cysteine + 4-phosphopantothenate -> PPi + CMP + (R)-4'-Phosphopantothenoyl-L-cysteine in the cytosol. phosphopantothenate-cysteine ligase (EC 6.3.2.5), no gene assigned.